ADP-L-glycero-beta-D-manno-heptose biosynthesis in Buttiauxella agrestis ATCC 33320

Class: Nucleotide-sugar biosynthesis. Proteins placed by automatic annotation (unreviewed entries).

Sub-pathway: ADP-L-glycero-beta-D-manno-heptose from D-glycero-beta-D-manno-heptose 7-phosphate
Step 1 of 4: D-glycero-beta-D-manno-heptose-7-phosphate kinase (EC 2.7.1.167); D-glycero-beta-D-manno-heptose 1-phosphate adenylyltransferase (EC 2.7.7.70). Genes: rfaE (GBAG_0506, A0A085GK14)
  D-glycero-beta-D-manno-heptose 7-phosphate + ATP = D-glycero-beta-D-manno-heptose 1,7-bisphosphate + ADP + H(+) [RHEA:27473]
  D-glycero-beta-D-manno-heptose 1-phosphate + ATP + H(+) = ADP-D-glycero-beta-D-manno-heptose + diphosphate [RHEA:27465]
Step 2 of 4: D-glycero-beta-D-manno-heptose 1,7-bisphosphate 7-phosphatase (EC 3.1.3.82). Genes: gmhB (GBAG_0692, A0A085GJ24)
  D-glycero-beta-D-manno-heptose 1,7-bisphosphate + H2O = D-glycero-beta-D-manno-heptose 1-phosphate + phosphate [RHEA:28518]
Step 4 of 4: ADP-glyceromanno-heptose 6-epimerase (EC 5.1.3.20). Genes: rfaD (GBAG_4251, A0A085FZ98)
  ADP-D-glycero-beta-D-manno-heptose = ADP-L-glycero-beta-D-manno-heptose [RHEA:17577]
